A KEGG organism pathway
Organism: Solibacillus silvestris StLB046 (Prokaryotes > Bacteria > Bacilli > Solibacillus)
Derived from the reference map by orthology, which does not show that the pathway is active here.

## Genes
* SSIL_2559: serine O-acetyltransferase [K00640; EC 2.3.1.30]

Name of this pathway: Exopolysaccharide biosynthesis - Solibacillus silvestris StLB046
KEGG pathway siv00543
Class: Metabolism > Glycan biosynthesis and metabolism

Extracellular polysaccharides or exopolysaccharides (EPS) are diverse macromolecules synthesized by microorganisms and secreted into the surrounding environment. Major parts of biofilms for bacterial communities are formed by exopolysaccharides, such as colonic acid, alginate, Psl polysaccharide, poly-N-acetyl-glucosamine and vibrio polysaccharide. Other examples of EPSs include amylovoran and stewartan in plant-pathogenic bacteria, as well as industrially used xanthan.
